# Amino acid metabolism > degradation > branched-chain amino acid > branched-chain alpha-keto acid dehydrogenase complex > lipoamide acyltransferase component E2

Organism: Salvia bowleyana
Source: MapMan bin assignment (PLAZA 5.0)

Genes assigned to this bin (1):
- SalBow2G1825

Identifier: 4.2.7.2.2
Parent bin: Amino acid metabolism > degradation > branched-chain amino acid > branched-chain alpha-keto acid dehydrogenase complex
